GDP-alpha-D-mannose biosynthesis in Macaca nemestrina

Class: Nucleotide-sugar biosynthesis. Proteins placed by automatic annotation (unreviewed entries).

Sub-pathway: alpha-D-mannose 1-phosphate from D-fructose 6-phosphate
Step 1 of 2: mannose-6-phosphate isomerase (EC 5.3.1.8). Genes: ENSMNEG00000040842.1 (A0A2K6DHS4)
  D-mannose 6-phosphate = D-fructose 6-phosphate [RHEA:12356]
Step 2 of 2: phosphomannomutase (EC 5.4.2.8). Genes: ENSMNEG00000021815.1 (A0A2K6B042), ENSMNEG00000028883.1 (A0A2K6BBM3)
  alpha-D-mannose 1-phosphate = D-mannose 6-phosphate [RHEA:11140]

Sub-pathway: GDP-alpha-D-mannose from alpha-D-mannose 1-phosphate (GTP route)
Step 1 of 1: mannose-1-phosphate guanylyltransferase (EC 2.7.7.13). Genes: ENSMNEG00000040699.1 (A0A2K6DGV0)
  alpha-D-mannose 1-phosphate + GTP + H(+) = GDP-alpha-D-mannose + diphosphate [RHEA:15229]

Not placed at a step:
Other members. Genes: ENSMNEG00000040699.1 (A0A2K6DGS3)
